C5-Branched dibasic acid metabolism - Nostoc punctiforme
KEGG pathway npu00660
Organism: Nostoc punctiforme (Prokaryotes > Bacteria > Cyanobacteriota > Nostoc)
Derived from the reference map by orthology, which does not show that the pathway is active here.
Class: Metabolism > Carbohydrate metabolism

[Isoleucine biosynthesis, pyruvate => 2-oxobutanoate (module M00535, partly present)]
(1) Pyruvate => (R)-2-Methylmalate. Reaction R07399. No gene is listed for this step.
(2) (R)-2-Methylmalate <=> 2-Methylmaleate. (R)-2-Methylmalate <=> 2-Methylmaleate + H2O (R03896, EC 4.2.1.35). Catalysed by 3-isopropylmalate/(R)-2-methylmalate dehydratase large subunit: Npun_F0162; 3-isopropylmalate/(R)-2-methylmalate dehydratase small subunit: Npun_F0163.
(3) 2-Methylmaleate <=> D-erythro-3-Methylmalate. 2-Methylmaleate + H2O <=> D-erythro-3-Methylmalate (R03898, EC 4.2.1.35). Catalysed by 3-isopropylmalate/(R)-2-methylmalate dehydratase large subunit: Npun_F0162; 3-isopropylmalate/(R)-2-methylmalate dehydratase small subunit: Npun_F0163.
(4) D-erythro-3-Methylmalate <=> 2-Oxobutanoate. 2-Oxobutanoate + CO2 + NADH + H+ <=> D-erythro-3-Methylmalate + NAD+ (R00994, EC 1.1.1.85). Catalysed by 3-isopropylmalate dehydrogenase: Npun_R2802.

[Further reactions]
- Pyruvate => (S)-2-Acetolactate. (S)-2-Acetolactate + CO2 <=> 2 Pyruvate (R00226, EC 2.2.1.6). Catalysed by acetolactate synthase I/II/III large subunit: Npun_R4630, Npun_R1735, Npun_F2094; acetolactate synthase I/III small subunit: Npun_F1890.
- (S)-2-Acetolactate => (R)-Acetoin. (S)-2-Acetolactate <=> (R)-Acetoin + CO2 (R02948, EC 4.1.1.5). Catalysed by acetolactate decarboxylase: Npun_R6050.
- Itaconate <=> Itaconyl-CoA. ATP + Itaconate + CoA <=> ADP + Orthophosphate + Itaconyl-CoA (R02404, EC 6.2.1.5). Catalysed by succinyl-CoA synthetase alpha subunit: Npun_F5184; succinyl-CoA synthetase beta subunit: Npun_F5183.
